Peptidoglycan biosynthesis in Paenibacillus uliginis N3/975

Class: Cell wall biogenesis. Proteins placed by automatic annotation (unreviewed entries).

Member: D-alanine--D-alanine ligase (EC 6.3.2.4). Genes: ddl (SAMN05661091_2898, A0A1X7HEN9), ddl (SAMN05661091_5157, A0A1X7HR99)
  2 D-alanine + ATP = D-alanyl-D-alanine + ADP + phosphate + H(+) [RHEA:11224]
Member: UDP-N-acetylmuramate dehydrogenase (EC 1.3.1.98). Genes: murB (SAMN05661091_2207, A0A1X7HAC4), murB (SAMN05661091_4265, A0A1X7HM71)
  UDP-N-acetyl-alpha-D-muramate + NADP(+) = UDP-N-acetyl-3-O-(1-carboxyvinyl)-alpha-D-glucosamine + NADPH + H(+) [RHEA:12248]
Member: glutamate racemase (EC 5.1.1.3). Genes: murI (SAMN05661091_1525, A0A1X7H1B3)
  L-glutamate = D-glutamate [RHEA:12813]
Member: UDP-N-acetylmuramoyl-L-alanine--D-glutamate ligase (EC 6.3.2.9). Genes: murD (SAMN05661091_3061, A0A1X7HH38), murD (SAMN05661091_4268, A0A1X7HMJ4)
  UDP-N-acetyl-alpha-D-muramoyl-L-alanine + D-glutamate + ATP = UDP-N-acetyl-alpha-D-muramoyl-L-alanyl-D-glutamate + ADP + phosphate + H(+) [RHEA:16429]
Member: UDP-N-acetylglucosamine 1-carboxyvinyltransferase (EC 2.5.1.7). Genes: murA (SAMN05661091_0312, A0A1X7GAX2), murA (SAMN05661091_4264, A0A1X7HKS1), murA (SAMN05661091_5893, A0A1X7HUD6)
  phosphoenolpyruvate + UDP-N-acetyl-alpha-D-glucosamine = UDP-N-acetyl-3-O-(1-carboxyvinyl)-alpha-D-glucosamine + phosphate [RHEA:18681]
Member: UDP-N-acetylmuramate--L-alanine ligase (EC 6.3.2.8). Genes: murC (SAMN05661091_4577, A0A1X7HP23)
  UDP-N-acetyl-alpha-D-muramate + L-alanine + ATP = UDP-N-acetyl-alpha-D-muramoyl-L-alanine + ADP + phosphate + H(+) [RHEA:23372]
Member: UDP-N-acetylmuramoyl-L-alanyl-D-glutamate--2,6-diaminopimelate ligase (EC 6.3.2.13). Genes: murE (SAMN05661091_4271, A0A1X7HLR8)
  UDP-N-acetyl-alpha-D-muramoyl-L-alanyl-D-glutamate + meso-2,6-diaminopimelate + ATP = UDP-N-acetyl-alpha-D-muramoyl-L-alanyl-gamma-D-glutamyl-meso-2,6-diaminopimelate + ADP + phosphate + H(+) [RHEA:23676]
Member: UDP-N-acetylmuramoyl-tripeptide--D-alanyl-D-alanine ligase (EC 6.3.2.10). Genes: murF (SAMN05661091_4270, A0A1X7HLC5)
  D-alanyl-D-alanine + UDP-N-acetyl-alpha-D-muramoyl-L-alanyl-gamma-D-glutamyl-meso-2,6-diaminopimelate + ATP = UDP-N-acetyl-alpha-D-muramoyl-L-alanyl-gamma-D-glutamyl-meso-2,6-diaminopimeloyl-D-alanyl-D-alanine + ADP + phosphate + H(+) [RHEA:28374]
Member: phospho-N-acetylmuramoyl-pentapeptide-transferase (EC 2.7.8.13). Genes: mraY (SAMN05661091_0072, A0A1X7G7C3), mraY (SAMN05661091_4269, A0A1X7HKT1)
  UDP-N-acetyl-alpha-D-muramoyl-L-alanyl-gamma-D-glutamyl-meso-2,6-diaminopimeloyl-D-alanyl-D-alanine + di-trans,octa-cis-undecaprenyl phosphate = di-trans,octa-cis-undecaprenyl diphospho-N-acetyl-alpha-D-muramoyl-L-alanyl-D-glutamyl-meso-2,6-diaminopimeloyl-D-alanyl-D-alanine + UMP [RHEA:28386]
Member: undecaprenyldiphospho-muramoylpentapeptide beta-N-acetylglucosaminyltransferase (EC 2.4.1.227). Genes: murG (SAMN05661091_2507, A0A1X7HDY9), murG (SAMN05661091_4266, A0A1X7HLR0)
  di-trans,octa-cis-undecaprenyl diphospho-N-acetyl-alpha-D-muramoyl-L-alanyl-D-glutamyl-meso-2,6-diaminopimeloyl-D-alanyl-D-alanine + UDP-N-acetyl-alpha-D-glucosamine = di-trans,octa-cis-undecaprenyl diphospho-[N-acetyl-alpha-D-glucosaminyl-(1->4)]-N-acetyl-alpha-D-muramoyl-L-alanyl-D-glutamyl-meso-2,6-diaminopimeloyl-D-alanyl-D-alanine + UDP + H(+) [RHEA:31227]
Other members. Genes: SAMN05661091_1582 (A0A1X7H2G7), amj (SAMN05661091_1884, A0A1X7H6S5), SAMN05661091_2588 (A0A1X7HEU9), SAMN05661091_3792 (A0A1X7HK85), SAMN05661091_4203 (A0A1X7HKA4), SAMN05661091_4184 (A0A1X7HKF6), murE (SAMN05661091_4698, A0A1X7HN30), SAMN05661091_5935 (A0A1X7HTC1)
